Organism: Dendronalium phyllosphericum CENA369. Proteins placed by automatic annotation (unreviewed entries).

Sub-pathway: AMP from ADP
Step 1 of 1: adenylate kinase (EC 2.7.4.3). Genes: adk (I8752_26595, A0A8J7I695), adk (I8752_10815, A0A8J7LF70)
  AMP + ATP = 2 ADP [RHEA:12973]

Sub-pathway: AMP from adenine
Step 1 of 1: adenine phosphoribosyltransferase (EC 2.4.2.7). Genes: apt (I8752_07495, A0A8J7I5S7)
  AMP + diphosphate = 5-phospho-alpha-D-ribose 1-diphosphate + adenine [RHEA:16609]

Pathway: AMP biosynthesis via salvage pathway (purine metabolism) in Dendronalium phyllosphericum CENA369.
